L-serine biosynthesis in Psychrobacillus psychrotolerans

Class: Amino-acid biosynthesis. Proteins placed by automatic annotation (unreviewed entries).

Sub-pathway: L-serine from 3-phospho-D-glycerate
Step 1 of 3: phosphoglycerate dehydrogenase (EC 1.1.1.95); 2-oxoglutarate reductase (EC 1.1.1.399). Genes: SAMN05421670_3495 (A0A1I6AN17)
  (2R)-3-phosphoglycerate + NAD(+) = 3-phosphooxypyruvate + NADH + H(+) [RHEA:12641]
  (R)-2-hydroxyglutarate + NAD(+) = 2-oxoglutarate + NADH + H(+) [RHEA:49612]
Step 2 of 3: phosphoserine transaminase (EC 2.6.1.52). Genes: serC (SAMN05421670_0648, A0A1I5V345)
  O-phospho-L-serine + 2-oxoglutarate = 3-phosphooxypyruvate + L-glutamate [RHEA:14329]
  4-(phosphooxy)-L-threonine + 2-oxoglutarate = (R)-3-hydroxy-2-oxo-4-phosphooxybutanoate + L-glutamate [RHEA:16573]
